Vitamin B6 metabolism - Leishmania major
KEGG pathway lma00750
Organism: Leishmania major (Eukaryotes > Protists > Euglenozoa > Kinetoplasts)
Projected from a reference pathway through KEGG orthologs, so not all of it need apply to this organism.
Class: Metabolism > Metabolism of cofactors and vitamins

[Reactions]
* O-Phospho-4-hydroxy-L-threonine => 4-Hydroxy-L-threonine. O-Phospho-4-hydroxy-L-threonine + H2O <=> 4-Hydroxy-L-threonine + Orthophosphate (R05086, EC 4.2.3.1). Catalysed by threonine synthase: LMJF_14_0350.
* Pyridoxal => Pyridoxal phosphate. ATP + Pyridoxal <=> ADP + Pyridoxal phosphate (R00174, EC 2.7.1.35). Catalysed by pyridoxine kinase: LMJF_30_1250.
* Pyridoxine => Pyridoxine phosphate. ATP + Pyridoxine <=> ADP + Pyridoxine phosphate (R01909, EC 2.7.1.35). Catalysed by pyridoxine kinase: LMJF_30_1250.
* Pyridoxamine => Pyridoxamine phosphate. ATP + Pyridoxamine <=> ADP + Pyridoxamine phosphate (R02493, EC 2.7.1.35). Catalysed by pyridoxine kinase: LMJF_30_1250.
